Gut microbiome atlas model msp_0819: Methane metabolism
Organism: Candidatus Gastranaerophilales bacterium HUM 2 / Candidatus Melainabacteria bacterium MEL.A1 (metagenomic species pangenome msp_0819)
4 reactions.
The model file names no subsystems; reactions are grouped by the subsystem or pathway that their identifiers have in BiGG, VMH, KEGG or MetaCyc, so a group may be only a fragment of its pathway.

1. ATP:D-fructose-6-phosphate 1-phosphotransferase, EC 2.7.1.11
   ATP + D-fructose-6-phosphate -> ADP + D-fructose-1,6-bisphosphate  (cytosol)

2. D-Fructose-1,6-bisphosphate D-glyceraldehyde-3-phosphate-lyase, EC 4.1.2.13
   D-fructose-1,6-bisphosphate <-> Glycerone-phosphate + Glyceraldehyde3-phosphate  (cytosol)

3. rxn11858, EC 4.1.3.-
   H2O + Acetyl-CoA + 2-Oxoadipate -> CoA + H+ + (R)-(homo)2citrate  (cytosol)

4. rxn11859, EC 4.1.3.-
   H2O + Acetyl-CoA + 2-Oxopimelate -> CoA + H+ + (R)-(homo)3citrate  (cytosol)